A KEGG organism pathway
Organism: Moraxella nasovis (Prokaryotes > Bacteria > other Gammaproteobacteria > Moraxella)
Genes are placed on KEGG's reference pathway by orthology. The organism may not use every step.

Reaction sequence 1 (genes listed for only part of it)
1. 3-Phospho-D-glycerate => 3-Phosphonooxypyruvate. 3-Phospho-D-glycerate + NAD+ <=> 3-Phosphonooxypyruvate + NADH + H+ (R01513, EC 1.1.1.95). Catalysed by D-3-phosphoglycerate dehydrogenase / 2-oxoglutarate reductase: serA (LU293_06405).
2. 3-Phosphonooxypyruvate => O-Phospho-L-serine. O-Phospho-L-serine + 2-Oxoglutarate <=> 3-Phosphonooxypyruvate + L-Glutamate (R04173, EC 2.6.1.52). Catalysed by phosphoserine aminotransferase: serC (LU293_00390).
3. O-Phospho-L-serine => L-Serine. Reaction R00582. No gene is listed for this step.

Reaction sequence 2 (genes listed for only part of it)
1. Formaldehyde => Glycerone. Reaction R01440. No gene is listed for this step.
2. Glycerone => Glycerone phosphate. Reaction R01011. No gene is listed for this step.
3. Glycerone phosphate <=> D-Fructose 1,6-bisphosphate. D-Fructose 1,6-bisphosphate <=> Glycerone phosphate + D-Glyceraldehyde 3-phosphate (R01068, EC 4.1.2.13). Catalysed by fructose-bisphosphate aldolase, class II: fba (LU293_09645).
4. D-Fructose 1,6-bisphosphate => D-Fructose 6-phosphate. D-Fructose 1,6-bisphosphate + H2O <=> D-Fructose 6-phosphate + Orthophosphate (R00762, EC 3.1.3.11). Catalysed by fructose-1,6-bisphosphatase I: LU293_06765.

Further reactions
Glycine => L-Serine. 5,10-Methylenetetrahydrofolate + Glycine + H2O <=> Tetrahydrofolate + L-Serine (R00945, EC 2.1.2.1). Catalysed by glycine hydroxymethyltransferase: LU293_03660.
Hydroxypyruvate => D-Glycerate. D-Glycerate + NAD+ <=> Hydroxypyruvate + NADH + H+ (R01388, EC 1.1.1.29). Catalysed by glycerate dehydrogenase: LU293_03595.
2-Phospho-D-glycerate <=> Phosphoenolpyruvate. 2-Phospho-D-glycerate <=> Phosphoenolpyruvate + H2O (R00658, EC 4.2.1.11). Catalysed by enolase 1/2/3: eno (LU293_07865).
Oxaloacetate => (S)-Malate. (S)-Malate + NAD+ <=> Oxaloacetate + NADH + H+ (R00342, EC 1.1.1.37). Catalysed by malate dehydrogenase: LU293_02105.
Acetate <=> Acetyl phosphate. ATP + Acetate <=> ADP + Acetyl phosphate (R00315, EC 2.7.2.1). Catalysed by acetate kinase: LU293_06925.
(2R)-3-Sulfolactate => 3-Sulfopyruvate. (2R)-3-Sulfolactate + NAD+ <=> 3-Sulfopyruvate + NADH + H+ (R07136, EC 1.1.1.37). Catalysed by malate dehydrogenase: LU293_02105.
L-Serine => 5,10-Methylenetetrahydromethanopterin. L-Serine + 5,6,7,8-Tetrahydromethanopterin <=> 5,10-Methylenetetrahydromethanopterin + Glycine + H2O (R09099, EC 2.1.2.1). Catalysed by glycine hydroxymethyltransferase: LU293_03660.
2-Phospho-D-glycerate <=> 3-Phospho-D-glycerate (R01518, EC 5.4.2.11, 5.4.2.12). Catalysed by 2,3-bisphosphoglycerate-dependent phosphoglycerate mutase: LU293_00635; 2,3-bisphosphoglycerate-independent phosphoglycerate mutase: gpmI (LU293_08610).
Pyruvate => Phosphoenolpyruvate. ATP + Pyruvate + H2O <=> AMP + Phosphoenolpyruvate + Orthophosphate (R00199, EC 2.7.9.2). Catalysed by pyruvate, water dikinase: ppsA (LU293_09370).

Compounds on the reference map, across all species
CO2; Pyruvate; Acetyl-CoA; Acetate; Oxaloacetate; Glycine; Glyoxylate; Formate; L-Serine; Formaldehyde; Phosphoenolpyruvate; L-Tyrosine; D-Fructose 6-phosphate; Tetrahydrofolate; Glycerone phosphate; D-Glyceraldehyde 3-phosphate; Methanol; 5,10-Methylenetetrahydrofolate; (S)-Malate; Hydroxypyruvate; Glycerone; 3-Phospho-D-glycerate; D-Ribulose 5-phosphate; Methylamine; Acetyl phosphate; D-Xylulose 5-phosphate; CO; D-Glycerate; 2-Oxoadipate; D-Fructose 1,6-bisphosphate; Tyramine; Dimethylamine; Trimethylamine; Sulfoacetaldehyde; 2-Phospho-D-glycerate; Methanofuran; Coenzyme F420; Formylmethanofuran; O-Phospho-L-serine; S-Formylglutathione; N-Methyl-L-glutamate; Reduced coenzyme F420; Trimethylamine N-oxide; 5,6,7,8-Tetrahydromethanopterin; 5-Formyl-5,6,7,8-tetrahydromethanopterin; Methane; 3-Phosphonooxypyruvate; Coenzyme M; 2-(Methylthio)ethanesulfonate; 5,10-Methenyltetrahydromethanopterin; L-Malyl-CoA; 5,10-Methylenetetrahydromethanopterin; 5-Methyl-5,6,7,8-tetrahydromethanopterin; Coenzyme B; 5-Amino-6-(1-D-ribitylamino)uracil; Coenzyme M 7-mercaptoheptanoylthreonine-phosphate heterodisulfide; 3-Sulfopyruvate; D-arabino-Hex-3-ulose 6-phosphate; (2R)-O-Phospho-3-sulfolactate; (2R)-3-Sulfolactate; S-(Hydroxymethyl)glutathione; (R)-(Homo)2-citrate; 2-Oxopimelate; 2-Oxosuberate; 7-Oxoheptanoic acid; 7-Mercaptoheptanoic acid; 7-Mercaptoheptanoylthreonine; (-)-threo-Iso(homo)2-citrate; (R)-(Homo)3-citrate; (-)-threo-Iso(homo)3-citrate; 5-Methyl-H4SPT; Tetrahydrosarcinapterin; Coenzyme F420-3; Coenzyme F420-1; Coenzyme F420-0; 7,8-Didemethyl-8-hydroxy-5-deazariboflavin; (2S)-Lactyl-2-diphospho-5'-guanosine; (2S)-2-Phospholactate; cis-(Homo)2-aconitate; cis-(Homo)3-aconitate; gamma-Glutamyltyramine; (5-Formylfuran-3-yl)methyl phosphate; [5-(Aminomethyl)furan-3-yl]methyl phosphate; [5-(Aminomethyl)furan-3-yl]methyl diphosphate; (4-{4-[2-(gamma-L-Glutamylamino)ethyl]phenoxymethyl}furan-2-yl)methanamine; 5-Amino-5-(4-hydroxybenzyl)-6-(D-ribitylimino)-5,6-dihydrouracil; Dehydro coenzyme F420-0; Enolpyruvoyl-2-diphospho-5'-guanosine

This pathway is Methane metabolism - Moraxella nasovis.
KEGG pathway mns00680
Class: Metabolism > Energy metabolism

Methane is metabolized principally by methanotrophs and methanogens in the global carbon cycle. Methanotrophs consume methane as the only source of carbon, while methanogens produce methane as a metabolic byproduct. Methylotrophs, which are microorganisms that can obtain energy for growth by oxidizing one-carbon compounds, such as methanol and methane, are situated between methanotrophs and methanogens. Methanogens can obtain energy for growth by converting a limited number of substrates to methane under anaerobic conditions. Three types of methanogenic pathways are known: CO2 to methane, methanol to methane, and acetate to methane. Methanogens use 2-mercaptoethanesulfonate (CoM; coenzyme M) as the terminal methyl carrier in methanogenesis and have four enzymes for CoM biosynthesis. Coenzyme B-Coenzyme M heterodisulfide reductase (Hdr), requiring for the final reaction steps of methanogenic pathway, is divided into two types: cytoplasmic HdrABC in most methanogens and membrane-bound HdrED in Methanosarcina species. In methanotrophs and methyltrophs methane is oxidized to form formaldehyde, which is at the diverging point for further oxidation to CO2 for energy source and assimilation for biosynthesis. There are three pathways that convert formaldehyde to C2 or C3 compounds: serine pathway, ribulose monophosphate pathway, and xylulose monophosphate pathway. The first two pathways are found in prokaryotes and the third is found in yeast. As a special case of methylotrophs, various amines can be used as carbon sources in trimethylamine metabolism.

Related pathways
Glycolysis / Gluconeogenesis; Pentose phosphate pathway; Glycine, serine and threonine metabolism; Lysine biosynthesis; Glyoxylate and dicarboxylate metabolism; Other carbon fixation pathways; Riboflavin metabolism; Folate biosynthesis; Nitrogen metabolism; Sulfur metabolism
